RNA processing > messenger ribonucleoparticle (mRNP) export > TREX-2 mRNP trafficking complex > scaffold component GANP/SAC3
Zea mays, MapMan bin assignment (PLAZA 5.0)

Identifier: 16.10.2.1
Parent bin: RNA processing > messenger ribonucleoparticle (mRNP) export > TREX-2 mRNP trafficking complex

Genes assigned to this bin (5):
- LOC100279473 (uncharacterized LOC100279473)
- LOC103633501 (SAC3 family protein B)
- LOC103634424 (SAC3 family protein B)
- LOC103635767 (SAC3 family protein A)
- LOC103639133 (SAC3 family protein C)
